GMP biosynthesis in Sphingobacterium corticibacter

Class: Purine metabolism. Proteins placed by automatic annotation (unreviewed entries).

Sub-pathway: GMP from XMP (L-Gln route)
Step 1 of 1: GMP synthase (glutamine-hydrolyzing) (EC 6.3.5.2). Genes: guaA (DC487_08875, A0A2T8HHW7)
  XMP + L-glutamine + ATP + H2O = GMP + L-glutamate + AMP + diphosphate + 2 H(+) [RHEA:11680]
